A KEGG organism pathway
Organism: Hippocampus comes (tiger tail seahorse) (Eukaryotes > Animals > Fishes > other Teleostei)
Genes are placed on KEGG's reference pathway by orthology. The organism may not use every step.

[Interactions and regulation (reference wiring, genes placed by orthology)]
* slc8a2a/109513121 [SLC8A] is linked to Sodium cation and Calcium cation (relation type not given).
* Calcium cation is linked to plcd4/109529280 [PLCD] and mcu (relation type not given).
* plcd4/109529280 [PLCD] is linked to itpr1b group (itpr1b, itpr2, itpr3, 109522343 [ITPR1]) via D-myo-Inositol 1,4,5-trisphosphate.
* plcd4/109529280 [PLCD] is linked to prkcab group (prkcab, prkca, prkcg, 109511124 [PRKCB], 109514913 [PRKCB]) via Diacylglycerol.
* itpr1b group is linked to Calcium cation (relation type not given).
* prkcab group is linked to Calcium cation (relation type not given).
* chrm3a group (chrm3a, chrm5a, chrm5b, adrb1, adrb2a, adrb3a, drd1b, hrh2b, hrh2a, htr4, htr5ab, htr6, htr7c, adora2aa, adora2b, drd5a, 109529279 [CHRM3], 109515723 [DRD1], 109518301 [HTR4], 109519765 [HTR4], 109509988 [HTR7], 109523434 [ADORA2A], 109518598 [DRD5]) activates gnas group (gnas, gnal, 109529200 [GNAS], 109526311 [GNAL]).
* gnas group activates adcy2b group (adcy2b, adcy2a, adcy3a, adcy7, adcy8, adcy9a, adcy9b, 109521217 [ADCY1], 109516699 [ADCY3], 109516520 [ADCY4], 109518125 [ADCY8]).
* adcy2b group is linked to prkacaa group (prkacaa, prkacba, prkacab, 109521323 [PKA]) via 3',5'-Cyclic AMP.
* prkacaa group inhibits pln2 by phosphorylation.
* pln2 inhibits atp2a1 group (atp2a1, atp2a1l, atp2a3, 109524963 [ATP2A]).
* atp2a1 group is linked to Calcium cation (relation type not given).
* atp2b2 group (atp2b2, atp2b1a, atp2b3b, 109510289 [ATP2B], 109522916 [ATP2B]) is linked to Calcium cation (relation type not given).
* stim2b/109511458 [STIM2] activates orai1b group (orai1b, orai2, 109511658 [ORAI1], 109512073 [ORAI2], 109526247 [ORAI2]).
* orai1b group is linked to Calcium cation (relation type not given).
* sln inhibits atp2a1 group.
* The complex of vdac1 group (vdac1, vdac2, vdac3, 109513410 [VDAC2], 109507165 [VDAC3]) + ppifa is linked to Calcium cation (relation type not given).
* tnnc1a group (tnnc1a, 109528675 [TNNC1], 109513803 [TNNC2], 109513822 [TNNC2]) is linked to Calcium cation (relation type not given).
* cacna1c group (cacna1c, cacna1db, cacna1da, cacna1fb, cacna1fa, 109521358 [CACNA1S], 109531393 [CACNA1S]) is linked to Calcium cation (relation type not given).
* cacna1c group activates ryr1b group (ryr1b, ryr2b, ryr2a, ryr3, 109517964 [RYR1], 109513217 [RYR3]).
* ryr1b group is linked to Calcium cation (relation type not given).
* cacna1aa group (cacna1aa, cacna1bb, cacna1eb, cacna1ea, 109511051 [CACNA1A]) is linked to Calcium cation (relation type not given).
* cacna1g group (cacna1g, cacna1ha, cacna1ib, cacna1ia) is linked to Calcium cation (relation type not given).
* grin1b group (grin1b, grin2aa, grin2bb, grin2ba, grin2ca, grin2db, grin2da, grin3a, grin3ba, p2rx1, p2rx2, p2rx3a, p2rx5, p2rx7, 109514574 [CHRNA7], 109521081 [CHRNA7], 109524477 [CHRNA7], 109526018 [CHRNA7], 109527236 [CHRNA7], 109509255 [GRIN1], 109521645 [GRIN1], 109507860 [GRIN2C], 109527985 [GRIN2D], 109521671 [P2RX3], 109526227 [P2RX5]) is linked to Calcium cation (relation type not given).
* phkg1/phkg2 binds calm1b group (calm1b, calm2a, calml4a, calm3a, 109509015 [CALM], 109519524 [CALM]).
* calm1b group activates mylk5 group (mylk5, mylkb, mylk4a, mylk4b, 109513387 [MYLK]), pde1b/pde1a/pde1cb and adcy3a group (adcy3a, adcy8, 109521217 [ADCY1], 109516699 [ADCY3], 109518125 [ADCY8]).
* calm1b group is linked to Calcium cation (relation type not given).
* calm1b group binds nos1.
* ppp3cca group (ppp3cca, ppp3r1, 109511881 [PPP3C], 109517535 [PPP3C], 109517961 [PPP3C], 109524286 [PPP3C]) binds calm1b group.
* ppp3cca group activates nfatc1 group (nfatc1, nfatc2b, nfatc2a, nfatc3a, nfatc4, 109529694 [NFATC1]) and tfeb by dephosphorylation.
* camk1ga group (camk1ga, camk1b, camk1da, camk1a, camk2b2, camk2a, camk2d2, 109512925 [CAMK1], 109522953 [CAMK1], 109509908 [CAMK2], 109512904 [CAMK2], 109513440 [CAMK2], si:ch73-60h1.1) binds calm1b group.
* egf group (egf, tgfa, pdgfab, pdgfba, pdgfd, pdgfc, fgf2, fgf20, fgf19, fgf21, fgf23, vegfba, vegfaa, vegfab, vegfc, vegfd, hgfb, mst1, gdnfa, 109517974 [FGF1], 109526794 [FGF23], 109510369 [VEGFC_D], 109523797 [HGF], 109514091 [GDNF]) activates egfra group (egfra, erbb2, erbb3a, erbb3b, erbb4, erbb4b, pdgfra, pdgfrb, fgfr1a, fgfr2, fgfr3, fgfr4, kdrl, flt4, kdr, ntrk1, ntrk2a, ntrk2b, ntrk3b, met, mst1ra, mst1rb, ret, 109530291 [EGFR], 109528881 [PDGFRB], 109519580 [FGFR1], 109530945 [FLT1], 109513079 [NTRK3]).
* egfra group activates plcg1/plcg2/109524567 [PLCG1].
* plcg1/plcg2/109524567 [PLCG1] is linked to itpr1b group via D-myo-Inositol 1,4,5-trisphosphate.
* plcg1/plcg2/109524567 [PLCG1] is linked to prkcab group via Diacylglycerol.
* f2r group (f2r, bdkrb2, bdkrb1, chrm2a, chrm3a, adra1aa, adra1d, hrh1, htr2cl1, htr2ab, htr2b, agtr1, cckbrb, cxcr4, ednraa, ednrba, ntsr1, tacr1a, tacr2, tacr3a, avpr1aa, oxtra, oxtrb, lhcgr, ptgfr, tbxa2r, ptafr, trhrb, trhr2, cysltr1, grm1, grm5a, grm5b, 109529262 [F2R], 109509181 [BDKRB2], 109526789 [CHRM2], 109529279 [CHRM3], 109530086 [ADRA1A], 109513040 [ADRA1B], 109518810 [ADRA1B], 109508458 [CCKAR], 109512797 [CXCR4], 109524363 [EDNRB], 109511504 [TACR3], 109527389 [PTGER1], 109530041 [PTGER1], 109522094 [PTGER3], 109513011 [TRHR], 109529631 [TRHR], 109524108 [LTB4R2]) activates 109520657 [GNAQ] group (109520657 [GNAQ], 109527926 [GNAQ], 109517351 [GNA11], 109532023 [GNA11], 109520654 [GNA14], 109527927 [GNA14], 109532022 [GNA15]).
* 109520657 [GNAQ] group activates plcb4b.
* plcb4b is linked to itpr1b group via D-myo-Inositol 1,4,5-trisphosphate.
* plcb4b is linked to prkcab group via Diacylglycerol.
* plce1 is linked to itpr1b group via D-myo-Inositol 1,4,5-trisphosphate.
* plce1 is linked to prkcab group via Diacylglycerol.
* plce1 is linked to 3',5'-Cyclic AMP (relation type not given).
* 109507629 [PLCZ] is linked to itpr1b group via D-myo-Inositol 1,4,5-trisphosphate.
* 109507629 [PLCZ] is linked to prkcab group via Diacylglycerol.
* ptk2bb/109520887 [PTK2B] is linked to Calcium cation (relation type not given).
* 109517521 [CD38] is linked to ryr1b group via Cyclic ADP-ribose.
* 109517521 [CD38] is linked to ATP and NADH (relation type not given).
* 109517521 [CD38] is linked to tpcn1/tpcn2 via Nicotinic acid adenine dinucleotide phosphate.
* tpcn1/tpcn2 is linked to Calcium cation (relation type not given).
* sphk2/sphk1/109514836 [SPHK] is linked to Sphingosine 1-phosphate (relation type not given).
* 1-Phosphatidyl-1D-myo-inositol 3,5-bisphosphate is linked to tpcn1/tpcn2 and mcoln2 group (mcoln2, mcoln3b, 109511179 [MCOLN1], 109530053 [MCOLN1], 109524068 [MCOLN3]) (relation type not given).
* mcoln2 group is linked to Calcium cation (relation type not given).
* itpka is linked to Calcium cation (relation type not given).

[Genes]
* unm_hu7910 (109515224): aspartate beta-hydroxylase [K00476; EC 1.14.11.16]
* phkg1 (109525437): phosphorylase b kinase gamma catalytic chain, skeletal muscle/heart isoform isoform X1 [K00871; EC 2.7.11.19]
* phkg2 (109530189): phosphorylase b kinase gamma catalytic chain, liver/testis isoform [K00871; EC 2.7.11.19]
* 109513387: myosin light chain kinase, smooth muscle-like isoform X1 [K00907; EC 2.7.11.18]
* mylk5 (109513812): myosin light chain kinase, smooth muscle-like isoform X1 [K00907; EC 2.7.11.18]
* mylkb (109517037): myosin light chain kinase, smooth muscle isoform X1 [K00907; EC 2.7.11.18]
* mylk4a (109521191): myosin light chain kinase 2, skeletal/cardiac muscle-like isoform X1 [K00907; EC 2.7.11.18]
* mylk4b (109525485): myosin light chain kinase 2, skeletal/cardiac muscle-like isoform X1 [K00907; EC 2.7.11.18]
* itpka (109526164): inositol-trisphosphate 3-kinase A [K00911; EC 2.7.1.127]
* plcg1 (109514977): phosphatidylinositol phospholipase C, gamma-1 [K01116; EC 3.1.4.11]
* 109524567: phosphatidylinositol phospholipase C, gamma-1 [K01116; EC 3.1.4.11]
* 109517521: ADP-ribosyl cyclase/cyclic ADP-ribose hydrolase 1-like [K01242; EC 3.2.2.6, 2.4.99.20]
* calm1b (109508156): calmodulin [K02183]
* 109509015: calmodulin-like [K02183]
* 109519524: calmodulin [K02183]
* calm2a (109523201): calmodulin [K02183]
* calml4a (109525714): calmodulin-like protein 4 isoform X1 [K02183]
* calm3a (109526386): calmodulin [K02183]
* prkcab (109515231): protein kinase C alpha type [K02677; EC 2.7.11.13]
* prkca (109519811): protein kinase C alpha type [K02677; EC 2.7.11.13]
* ntrk1 (109512189): high affinity nerve growth factor receptor [K03176; EC 2.7.10.1]
* f2r (109514170): proteinase-activated receptor 1 [K03914]
* 109529262: proteinase-activated receptor 1-like [K03914]
* 109509181: B2 bradykinin receptor-like [K03916]
* bdkrb2 (109517417): B2 bradykinin receptor-like isoform X1 [K03916]
* bdkrb1 (109517418): B2 bradykinin receptor-like [K03916]
* chrm2a (109523706): muscarinic acetylcholine receptor M2 [K04130]
* 109526789: muscarinic acetylcholine receptor M2-like [K04130]
* chrm3a (109510141): muscarinic acetylcholine receptor M3-like [K04131]
* 109529279: muscarinic acetylcholine receptor M1-like [K04131]
* chrm5a (109515984): muscarinic acetylcholine receptor M5-like [K04133]
* chrm5b (109523740): muscarinic acetylcholine receptor M5 [K04133]
* adra1aa (109524941): alpha-1A adrenergic receptor [K04135]
* 109530086: alpha-1A adrenergic receptor-like [K04135]
* 109513040: alpha-1A adrenergic receptor-like [K04136]
* 109518810: alpha-1A adrenergic receptor-like [K04136]
* adra1d (109519762): alpha-1D adrenergic receptor [K04137]
* adrb1 (109523917): beta-1 adrenergic receptor [K04141]
* adrb2a (109524471): beta-2 adrenergic receptor-like [K04142]
* adrb3a (109511644): beta-1 adrenergic receptor-like [K04143]
* drd1b (109512440): D(1)-like dopamine receptor [K04144]
* 109515723: D(1) dopamine receptor-like [K04144]
* hrh1 (109529194): histamine H1 receptor [K04149]
* hrh2b (109508946): histamine H2 receptor-like [K04150]
* hrh2a (109524349): histamine H2 receptor-like [K04150]
* htr2cl1 (109516666): 5-hydroxytryptamine receptor 2C-like [K04157]
* htr2ab (109517021): 5-hydroxytryptamine receptor 2A [K04157]
* htr2b (109518992): 5-hydroxytryptamine receptor 2B isoform X1 [K04157]
* 109518301: 5-hydroxytryptamine receptor 4-like isoform X1 [K04160]
* 109519765: 5-hydroxytryptamine receptor 4-like [K04160]
* htr4 (109524302): 5-hydroxytryptamine receptor 4 [K04160]
* htr5ab (109524243): 5-hydroxytryptamine receptor 5A [K04161]
* htr6 (109511822): 5-hydroxytryptamine receptor 6 [K04162]
* 109509988: 5-hydroxytryptamine receptor 7-like [K04163]
* htr7c (109524978): 5-hydroxytryptamine receptor 7-like [K04163]
* agtr1 (109519485): type-1 angiotensin II receptor [K04166]
* 109512797: C-X-C chemokine receptor type 4-like [K04189]
* cxcr4 (109523409): C-X-C chemokine receptor type 4 [K04189]
* 109508458: cholecystokinin receptor type A-like [K04194]
* cckbrb (109524689): cholecystokinin receptor-like [K04194]
* ednraa (109511443): endothelin-1 receptor isoform X1 [K04197]
* ednrba (109520617): endothelin B receptor-like [K04198]
* 109524363: endothelin B receptor-like [K04198]
* ntsr1 (109514161): neurotensin receptor type 1 isoform X1 [K04211]
* tacr1a (109524934): substance-P receptor [K04222]
* tacr2 (109531567): substance-K receptor [K04223]
* 109511504: LOW QUALITY PROTEIN: neuromedin-K receptor-like [K04224]
* tacr3a (109519936): neuromedin-K receptor [K04224]
* avpr1aa (109529837): vasopressin V1a receptor [K04226]
* oxtra (109522674): oxytocin receptor [K04229]
* oxtrb (109531486): isotocin receptor-like [K04229]
* lhcgr (109516166): lutropin-choriogonadotropic hormone receptor-like [K04248]
* 109527389: prostaglandin E2 receptor EP1 subtype-like [K04258]
* 109530041: prostaglandin E2 receptor EP1 subtype-like [K04258]
* 109522094: prostaglandin E2 receptor EP3 subtype-like [K04260]
* ptgfr (109531904): prostaglandin F2-alpha receptor [K04262]
* tbxa2r (109519103): thromboxane A2 receptor isoform X1 [K04264]
* 109523434: adenosine receptor A2a-like [K04266]
* adora2aa (109525061): adenosine receptor A2a-like [K04266]
* adora2b (109531117): adenosine receptor A2b [K04267]
* ptafr (109526838): platelet-activating factor receptor [K04279]
* 109513011: thyrotropin-releasing hormone receptor-like [K04282]
* trhrb (109518354): thyrotropin-releasing hormone receptor-like [K04282]
* trhr2 (109520784): thyrotropin-releasing hormone receptor-like isoform X1 [K04282]
* 109529631: thyrotropin-releasing hormone receptor-like [K04282]
* 109524108: leukotriene B4 receptor 1-like isoform X1 [K04297]
* cysltr1 (109524223): cysteinyl leukotriene receptor 1-like [K04322]
* 109511051: voltage-dependent P/Q-type calcium channel subunit alpha-1A-like isoform X1 [K04344]
* cacna1aa (109526983): voltage-dependent P/Q-type calcium channel subunit alpha-1A-like isoform X1 [K04344]
* 109521323: cAMP-dependent protein kinase catalytic subunit beta-like isoform X1 [K04345; EC 2.7.11.11]
* prkacaa (109521456): cAMP-dependent protein kinase catalytic subunit alpha isoform X1 [K04345; EC 2.7.11.11]
* prkacba (109522036): cAMP-dependent protein kinase catalytic subunit beta isoform X1 [K04345; EC 2.7.11.11]
* prkacab (109527435): cAMP-dependent protein kinase catalytic subunit alpha [K04345; EC 2.7.11.11]
* 109511881: serine/threonine-protein phosphatase 2B catalytic subunit alpha isoform isoform X1 [K04348; EC 3.1.3.16]
* 109517535: serine/threonine-protein phosphatase 2B catalytic subunit gamma isoform-like [K04348; EC 3.1.3.16]
* 109517961: serine/threonine-protein phosphatase 2B catalytic subunit alpha isoform-like isoform X1 [K04348; EC 3.1.3.16]
* 109524286: serine/threonine-protein phosphatase 2B catalytic subunit alpha isoform-like isoform X1 [K04348; EC 3.1.3.16]
* ppp3cca (109525023): serine/threonine-protein phosphatase 2B catalytic subunit gamma isoform-like isoform X1 [K04348; EC 3.1.3.16]
* egf (109524192): epidermal growth factor [K04357]
* fgf20 (109519754): fibroblast growth factor 20 [K04358]
* pdgfab (109517731): platelet-derived growth factor subunit A-like isoform X1 [K04359]
* ntrk2a (109514240): BDNF/NT-3 growth factors receptor isoform X1 [K04360; EC 2.7.10.1]
* ntrk2b (109527923): BDNF/NT-3 growth factors receptor-like [K04360; EC 2.7.10.1]
* egfra (109521299): epidermal growth factor receptor [K04361; EC 2.7.10.1]
* 109530291: melanoma receptor tyrosine-protein kinase-like isoform X1 [K04361; EC 2.7.10.1]
* fgfr1a (109511602): fibroblast growth factor receptor 1-A-like isoform X1 [K04362; EC 2.7.10.1]
* 109519580: fibroblast growth factor receptor 1-A-like [K04362; EC 2.7.10.1]
* pdgfra (109532287): platelet-derived growth factor receptor alpha [K04363; EC 2.7.10.1]
* nfatc1 (109518367): nuclear factor of activated T-cells, cytoplasmic 1-like [K04446]
* 109529694: nuclear factor of activated T-cells, cytoplasmic 1-like isoform X1 [K04446]
* camk2b2 (109507191): calcium/calmodulin-dependent protein kinase type II subunit beta-like isoform X1 [K04515; EC 2.7.11.17]
* 109509908: calcium/calmodulin-dependent protein kinase type II subunit gamma-like isoform X1 [K04515; EC 2.7.11.17]
* 109512904: calcium/calmodulin-dependent protein kinase type II delta chain isoform X1 [K04515; EC 2.7.11.17]
* 109513440: calcium/calmodulin-dependent protein kinase type II subunit delta-like [K04515; EC 2.7.11.17]
* camk2a (109517116): calcium/calmodulin-dependent protein kinase type II subunit alpha [K04515; EC 2.7.11.17]
* camk2d2 (109519800): calcium/calmodulin-dependent protein kinase type II delta 2 chain isoform X1 [K04515; EC 2.7.11.17]
* grm1 (109527746): metabotropic glutamate receptor 1 isoform X1 [K04603]
* grm5a (109509731): metabotropic glutamate receptor 5-like [K04604]
* grm5b (109525514): metabotropic glutamate receptor 5 [K04604]
* gnas (109517765): guanine nucleotide-binding protein G(s) subunit alpha isoform X1 [K04632]
* 109529200: guanine nucleotide-binding protein G(s) subunit alpha-like [K04632]
* gnal (109524101): guanine nucleotide-binding protein G(olf) subunit alpha isoform X1 [K04633]
* 109526311: guanine nucleotide-binding protein G(olf) subunit alpha-like isoform X1 [K04633]
* 109520657: guanine nucleotide-binding protein G(q) subunit alpha [K04634]
* 109527926: guanine nucleotide-binding protein G(q) subunit alpha-like [K04634]
* 109517351: guanine nucleotide-binding protein G(q) subunit alpha-like isoform X1 [K04635]
* 109532023: guanine nucleotide-binding protein subunit alpha-11 isoform X1 [K04635]
* 109520654: guanine nucleotide-binding protein subunit alpha-14-like isoform X1 [K04636]
* 109527927: guanine nucleotide-binding protein subunit alpha-11-like isoform X1 [K04636]
* 109532022: guanine nucleotide-binding protein subunit alpha-11-like isoform X1 [K04637]
* 109514836: sphingosine kinase 1-like [K04718; EC 2.7.1.91]
* sphk2 (109515289): sphingosine kinase 2 [K04718; EC 2.7.1.91]
* sphk1 (109519880): sphingosine kinase 1 isoform X1 [K04718; EC 2.7.1.91]
* 109514574: CHRNA7-FAM7A fusion protein-like [K04809]
* 109521081: neuronal acetylcholine receptor subunit alpha-7-like [K04809]
* 109524477: neuronal acetylcholine receptor subunit alpha-7-like [K04809]
* 109526018: neuronal acetylcholine receptor subunit alpha-7-like [K04809]
* 109527236: neuronal acetylcholine receptor subunit alpha-7-like isoform X1 [K04809]
* cacna1bb (109527074): voltage-dependent N-type calcium channel subunit alpha-1B-like isoform X1 [K04849]
* cacna1c (109520063): voltage-dependent L-type calcium channel subunit alpha-1C-like isoform X1 [K04850]
* cacna1db (109517788): voltage-dependent L-type calcium channel subunit alpha-1D isoform X1 [K04851]
* cacna1da (109522320): voltage-dependent L-type calcium channel subunit alpha-1D-like isoform X1 [K04851]
* cacna1eb (109521242): voltage-dependent R-type calcium channel subunit alpha-1E-like isoform X1 [K04852]
* cacna1ea (109531920): probable voltage-dependent R-type calcium channel subunit alpha-1E [K04852]
* cacna1fb (109510493): voltage-dependent L-type calcium channel subunit alpha-1D-like [K04853]
* cacna1fa (109512986): voltage-dependent L-type calcium channel subunit alpha-1F [K04853]
* cacna1g (109513327): voltage-dependent T-type calcium channel subunit alpha-1G-like isoform X1 [K04854]
* cacna1ha (109514844): voltage-dependent T-type calcium channel subunit alpha-1I-like [K04855]
* cacna1ib (109511000): voltage-dependent T-type calcium channel subunit alpha-1I-like [K04856]
* cacna1ia (109527030): voltage-dependent T-type calcium channel subunit alpha-1I-like [K04856]
* 109521358: dihydropyridine-sensitive L-type skeletal muscle calcium channel subunit alpha-1-like [K04857]
* 109531393: dihydropyridine-sensitive L-type skeletal muscle calcium channel subunit alpha-1-like [K04857]
* itpr1b (109521562): inositol 1,4,5-trisphosphate receptor type 1 isoform X1 [K04958]
* 109522343: inositol 1,4,5-trisphosphate receptor type 1-like [K04958]
* itpr2 (109530334): inositol 1,4,5-trisphosphate receptor type 2 isoform X1 [K04959]
* itpr3 (109526465): inositol 1,4,5-trisphosphate receptor type 3 [K04960]
* ryr1b (109510827): ryanodine receptor 1-like isoform X1 [K04961]
* 109517964: ryanodine receptor 1-like isoform X1 [K04961]
* ryr2b (109509992): ryanodine receptor 2-like [K04962]
* ryr2a (109529278): ryanodine receptor 2 [K04962]
* 109513217: LOW QUALITY PROTEIN: ryanodine receptor 3-like [K04963]
* ryr3 (109523744): ryanodine receptor 3 [K04963]
* 109511179: mucolipin-1-like [K04992]
* 109530053: mucolipin-1-like isoform X1 [K04992]
* mcoln2 (109522045): mucolipin-2 isoform X1 [K04993]
* 109524068: mucolipin-3-like isoform X1 [K04994]
* mcoln3b (109530525): mucolipin-3-like [K04994]
* erbb2 (109523903): receptor tyrosine-protein kinase erbB-2 [K05083; EC 2.7.10.1]
* erbb3a (109522344): receptor tyrosine-protein kinase erbB-3 [K05084; EC 2.7.10.1]
* erbb3b (109531391): receptor tyrosine-protein kinase erbB-3-like isoform X1 [K05084; EC 2.7.10.1]
* erbb4 (109528703): receptor tyrosine-protein kinase erbB-4 isoform X1 [K05085; EC 2.7.10.1]
* erbb4b (109531201): receptor tyrosine-protein kinase erbB-4-like [K05085; EC 2.7.10.1]
* pdgfrb (109518748): platelet-derived growth factor receptor beta [K05089; EC 2.7.10.1]
* 109528881: platelet-derived growth factor receptor beta-like isoform X1 [K05089; EC 2.7.10.1]
* fgfr2 (109523130): fibroblast growth factor receptor 2 isoform X1 [K05093; EC 2.7.10.1]
* fgfr3 (109520993): fibroblast growth factor receptor 3 isoform X1 [K05094; EC 2.7.10.1]
* fgfr4 (109518129): fibroblast growth factor receptor 4-like isoform X1 [K05095; EC 2.7.10.1]
* kdrl (109516590): vascular endothelial growth factor receptor kdr-like isoform X1 [K05096; EC 2.7.10.1]
* 109530945: vascular endothelial growth factor receptor 1-like [K05096; EC 2.7.10.1]
* flt4 (109515935): vascular endothelial growth factor receptor 3 isoform X1 [K05097; EC 2.7.10.1]
* kdr (109532106): vascular endothelial growth factor receptor 2 isoform X1 [K05098; EC 2.7.10.1]
* met (109530899): hepatocyte growth factor receptor [K05099; EC 2.7.10.1]
* mst1ra (109510662): macrophage-stimulating protein receptor-like [K05100; EC 2.7.10.1]
* mst1rb (109521527): macrophage-stimulating protein receptor isoform X1 [K05100; EC 2.7.10.1]
* 109513079: NT-3 growth factor receptor-like [K05101; EC 2.7.10.1]
* ntrk3b (109513862): LOW QUALITY PROTEIN: NT-3 growth factor receptor [K05101; EC 2.7.10.1]
* ret (109523240): proto-oncogene tyrosine-protein kinase receptor Ret [K05126; EC 2.7.10.1]
* 109509255: glutamate receptor ionotropic, NMDA 1-like [K05208]
* 109521645: glutamate receptor ionotropic, NMDA 1 isoform X1 [K05208]
* grin1b (109525282): glutamate receptor ionotropic, NMDA 1-like isoform X1 [K05208]
* grin2aa (109514843): glutamate receptor ionotropic, NMDA 2A [K05209]
* grin2bb (109511231): glutamate receptor ionotropic, NMDA 2B-like isoform X1 [K05210]
* grin2ba (109516452): glutamate receptor ionotropic, NMDA 2B [K05210]
* 109507860: glutamate receptor ionotropic, NMDA 2C-like [K05211]
* grin2ca (109527704): glutamate receptor ionotropic, NMDA 2C-like [K05211]
* grin2db (109515406): glutamate receptor ionotropic, NMDA 2D-like [K05212]
* 109527985: glutamate receptor ionotropic, NMDA 2D-like [K05212]
* grin2da (109528048): uncharacterized protein LOC109528048 [K05212]
* grin3a (109518300): glutamate receptor ionotropic, NMDA 3A-like [K05213]
* grin3ba (109528199): glutamate receptor ionotropic, NMDA 3B [K05214]
* p2rx1 (109531111): P2X purinoceptor 1 isoform X1 [K05215]
* p2rx2 (109514090): P2X purinoceptor 2-like [K05216]
* 109521671: P2X purinoceptor 3-like [K05217]
* p2rx3a (109524401): P2X purinoceptor 3-like [K05217]
* 109526227: LOW QUALITY PROTEIN: P2X purinoceptor 5-like [K05219]
* p2rx5 (109531110): P2X purinoceptor 5 isoform X1 [K05219]
* p2rx7 (109515577): P2X purinoceptor 4-like [K05220]
* vegfba (109511963): vascular endothelial growth factor A [K05448]
* vegfaa (109521925): vascular endothelial growth factor A [K05448]
* vegfab (109523530): vascular endothelial growth factor A [K05448]
* 109510369: vascular endothelial growth factor C/D [K05449]
* vegfc (109521746): vascular endothelial growth factor C/D [K05449]
* vegfd (109525970): vascular endothelial growth factor C/D [K05449]
* pdgfd (109525495): platelet derived growth factor C/D [K05450]
* pdgfc (109526276): platelet derived growth factor C/D [K05450]
* 109514091: glial cell derived neurotrophic factor [K05452]
* gdnfa (109526074): glial cell derived neurotrophic factor [K05452]
* 109523797: hepatocyte growth factor [K05460]
* hgfb (109526843): hepatocyte growth factor [K05460]
* 109518598: D(1)-like dopamine receptor [K05840]
* drd5a (109522152): D(1B) dopamine receptor [K05840]
* slc8a2a (109507990): sodium/calcium exchanger 2-like isoform X1 [K05849]
* 109513121: LOW QUALITY PROTEIN: sodium/calcium exchanger 1-like [K05849]
* 109510289: P-type Ca2+ transporter type 2B [K05850; EC 7.2.2.10]
* atp2b2 (109522514): P-type Ca2+ transporter type 2B [K05850; EC 7.2.2.10]
* 109522916: P-type Ca2+ transporter type 2B [K05850; EC 7.2.2.10]
* atp2b1a (109523764): P-type Ca2+ transporter type 2B [K05850; EC 7.2.2.10]
* atp2b3b (109528585): P-type Ca2+ transporter type 2B [K05850; EC 7.2.2.10]
* pln2 (109528690): phospholamban [K05852]
* atp2a1 (109514862): sarcoplasmic/endoplasmic reticulum calcium ATPase 1-like isoform X1 [K05853; EC 7.2.2.10]
* 109524963: sarcoplasmic/endoplasmic reticulum calcium ATPase 2-like [K05853; EC 7.2.2.10]
* atp2a1l (109525924): sarcoplasmic/endoplasmic reticulum calcium ATPase 1 isoform X1 [K05853; EC 7.2.2.10]
* atp2a3 (109531087): sarcoplasmic/endoplasmic reticulum calcium ATPase 3 isoform X1 [K05853; EC 7.2.2.10]
* plcd4 (109517558): 1-phosphatidylinositol 4,5-bisphosphate phosphodiesterase delta-4 isoform X1 [K05857; EC 3.1.4.11]
* 109529280: 1-phosphatidylinositol 4,5-bisphosphate phosphodiesterase delta-3-A-like [K05857; EC 3.1.4.11]
* plcb4b (109507221): 1-phosphatidylinositol 4,5-bisphosphate phosphodiesterase beta-4 isoform X1 [K05858; EC 3.1.4.11]
* plcg2 (109513068): 1-phosphatidylinositol 4,5-bisphosphate phosphodiesterase gamma-2 [K05859; EC 3.1.4.11]
* plce1 (109523888): phosphatidylinositol phospholipase C, epsilon [K05860; EC 3.1.4.11]
* 109507629: phosphatidylinositol phospholipase C, zeta [K05861; EC 3.1.4.11]
* vdac1 (109515682): voltage-dependent anion-selective channel protein 1 [K05862]
* tnnc1a (109507238): troponin C, slow skeletal and cardiac muscles [K05865]
* 109528675: troponin C, slow skeletal and cardiac muscles-like [K05865]
* si:ch73-60h1.1 (109506827): calcium/calmodulin-dependent protein kinase type IV isoform X1 [K05869; EC 2.7.11.17]
* 109520887: protein-tyrosine kinase 2-beta-like isoform X1 [K05871; EC 2.7.10.2]
* ptk2bb (109524920): protein-tyrosine kinase 2-beta [K05871; EC 2.7.10.2]
* ppp3r1 (109526689): calcineurin subunit B type 1 [K06268]
* 109521217: adenylate cyclase type 1-like isoform X1 [K08041; EC 4.6.1.1]
* adcy2b (109508262): adenylate cyclase 2 [K08042; EC 4.6.1.1]
* adcy2a (109521934): adenylate cyclase 2 [K08042; EC 4.6.1.1]
* 109516699: adenylate cyclase 3 [K08043; EC 4.6.1.1]
* adcy3a (109521893): adenylate cyclase 3 [K08043; EC 4.6.1.1]
* 109516520: adenylate cyclase 4 [K08044; EC 4.6.1.1]
* adcy7 (109513976): adenylate cyclase 7 [K08047; EC 4.6.1.1]
* 109518125: adenylate cyclase 8 [K08048; EC 4.6.1.1]
* adcy8 (109518881): adenylate cyclase 8 [K08048; EC 4.6.1.1]
* adcy9a (109527326): adenylate cyclase 9 [K08049; EC 4.6.1.1]
* adcy9b (109532550): adenylate cyclase 9 [K08049; EC 4.6.1.1]
* tgfa (109531425): transforming growth factor, alpha [K08774]
* 109512925: calcium/calmodulin-dependent protein kinase type 1D-like [K08794; EC 2.7.11.17]
* camk1ga (109514516): calcium/calmodulin-dependent protein kinase type 1D-like [K08794; EC 2.7.11.17]
* camk1b (109522396): calcium/calmodulin-dependent protein kinase type 1-like isoform X1 [K08794; EC 2.7.11.17]
* 109522953: LOW QUALITY PROTEIN: calcium/calmodulin-dependent protein kinase type 1D-like [K08794; EC 2.7.11.17]
* camk1da (109528841): calcium/calmodulin-dependent protein kinase type 1D [K08794; EC 2.7.11.17]
* camk1a (109531452): calcium/calmodulin-dependent protein kinase type 1-like [K08794; EC 2.7.11.17]
* ppifa (109512358): peptidyl-prolyl cis-trans isomerase A-like isoform X1 [K09565; EC 5.2.1.8]
* 109513803: troponin C, skeletal muscle-like [K12042]
* 109513822: troponin C, skeletal muscle [K12042]
* nos1 (109525272): nitric-oxide synthase, brain [K13240; EC 1.14.13.39]
* pde1b (109510644): calcium/calmodulin-dependent 3',5'-cyclic nucleotide phosphodiesterase [K13755; EC 3.1.4.17]
* pde1a (109517047): calcium/calmodulin-dependent 3',5'-cyclic nucleotide phosphodiesterase [K13755; EC 3.1.4.17]
* pde1cb (109520472): calcium/calmodulin-dependent 3',5'-cyclic nucleotide phosphodiesterase [K13755; EC 3.1.4.17]
* tpcn2 (109521790): two pore calcium channel protein 2 isoform X1 [K14077]
* vdac2 (109512544): voltage-dependent anion-selective channel protein 2 [K15040]
* 109513410: voltage-dependent anion-selective channel protein 2-like [K15040]
* 109507165: voltage-dependent anion-selective channel protein 2-like isoform X1 [K15041]
* vdac3 (109526630): voltage-dependent anion-selective channel protein 2-like isoform X1 [K15041]
* tfeb (109522488): transcription factor EB isoform X1 [K15590]
* 109511658: calcium release-activated calcium channel protein 1-like [K16056]
* orai1b (109517205): calcium release-activated calcium channel protein 1-like [K16056]
* 109512073: protein orai-2-like [K16057]
* orai2 (109515672): protein orai-2-like [K16057]
* 109526247: protein orai-2-like [K16057]
* tpcn1 (109514130): two pore calcium channel protein 1 [K16896]
* nfatc2b (109507442): nuclear factor of activated T-cells, cytoplasmic 2-like [K17332]
* nfatc2a (109513634): nuclear factor of activated T-cells, cytoplasmic 2-like isoform X1 [K17332]
* nfatc3a (109528640): nuclear factor of activated T-cells, cytoplasmic 3-like isoform X1 [K17333]
* nfatc4 (109524107): nuclear factor of activated T-cells, cytoplasmic 4-like isoform X1 [K17334]
* pdgfba (109511462): platelet-derived growth factor subunit B [K17386]
* stim2b (109508389): stromal interaction molecule 2 [K18196]
* 109511458: stromal interaction molecule 2 [K18196]
* 109517974: fibroblast growth factor 1-like isoform X1 [K18496]
* fgf2 (109529054): fibroblast growth factor 2 [K18497]
* 109511124: protein kinase C beta type-like isoform X1 [K19662; EC 2.7.11.13]
* 109514913: protein kinase C beta type isoform X1 [K19662; EC 2.7.11.13]
* prkcg (109515431): protein kinase C gamma type-like [K19663; EC 2.7.11.13]
* mcu (109516140): calcium uniporter protein, mitochondrial [K20858]
* 109526794: fibroblast growth factor 23 [K22428]
* fgf23 (109530114): fibroblast growth factor 23 [K22428]
* fgf21 (109524005): fibroblast growth factor 21 [K22429]
* fgf19 (109508004): fibroblast growth factor 19 [K22603]
* sln (109525527): sarcolipin [K22642]
* mst1 (109507605): hepatocyte growth factor-like protein [K23441]
* trdn (109523478): triadin [K23449]

The pathway described above: Calcium signaling pathway - Hippocampus comes (tiger tail seahorse)
KEGG pathway hcq04020
Class: Environmental Information Processing > Signal transduction
